Organism: Ostreococcus tauri. Proteins placed by automatic annotation (unreviewed entries).

Sub-pathway: glutaryl-CoA from L-lysine
Step 6 of 6: dihydrolipoyllysine-residue succinyltransferase (EC 2.3.1.61). Genes: OT_ostta02g04820 (A0A096P9G9)
  N(6)-[(R)-dihydrolipoyl]-L-lysyl-[protein] + succinyl-CoA = N(6)-[(R)-S(8)-succinyldihydrolipoyl]-L-lysyl-[protein] + CoA [RHEA:15213]

Pathway: L-lysine degradation via saccharopine pathway (amino-acid degradation) in Ostreococcus tauri.
